# Chromatin organisation > DNA methylation > RNA-directed DNA methylation (RdDM) pathway > RNA polymerase-IV/V auxiliary factor (RDM4)

Organism: Lolium perenne
Source: MapMan bin assignment (PLAZA 5.0)

Genes assigned to this bin (1):
- V3.Lp_chr4_0G13190

Identifier: 12.5.1.6
Parent bin: Chromatin organisation > DNA methylation > RNA-directed DNA methylation (RdDM) pathway
